One subsystem of AGORA2 Eggerthella lenta HGA1, a genome-scale metabolic model of Eggerthella lenta HGA1, version 2.01: 5 reactions and 10 genes.

1. 3, 4-Dihydroxyphenylethyleneglycol:NAD+ Oxidoreductase, EC 1.1.1.1
   3,4-Dihydroxymandelaldehyde + H+ + NADH <=> 3,4-Dihydroxyphenylethyleneglycol + NAD+  (cytosol)
   Genes: Eggerthella_lenta_HGA1.CDS.397 or Eggerthella_lenta_HGA1.CDS.397_CDS

2. 5 carboxy 2 oxohept 3 enedioate decarboxylation, EC 4.1.1.68
   5-Carboxy-2-oxohept-3-enedioate + H+ => 2-Hydroxyhepta-2-4-dienedioate + CO2  (cytosol)
   Genes: Eggerthella_lenta_HGA1.CDS.2710_CDS or Eggerthella_lenta_HGA1.CDS.2710

3. prephenate dehydrogenase, EC 1.3.1.12
   NAD+ + Prephenate => 3-(4-hydroxyphenyl)pyruvate + CO2 + NADH  (cytosol)
   Genes: Eggerthella_lenta_HGA1.CDS.2157 or Eggerthella_lenta_HGA1.CDS.2157_CDS

4. Tyrosine Transaminase, EC 2.6.1.1, 2.6.1.5, 2.6.1.57, 2.6.1.9
   2-Oxoglutarate + L-tyrosine <=> 3-(4-hydroxyphenyl)pyruvate + L-glutamate  (cytosol)
   Genes: (Eggerthella_lenta_HGA1.CDS.887 or Eggerthella_lenta_HGA1.CDS.887_CDS) or (Eggerthella_lenta_HGA1.CDS.887 or Eggerthella_lenta_HGA1.CDS.887_CDS) or (unknown gene and (Eggerthella_lenta_HGA1.CDS.1117_CDS or Eggerthella_lenta_HGA1.CDS.1117))

5. PrephenateNADP+ oxidoreductase(decarboxylating), EC 1.3.1.13
   NADP+ + Prephenate => 3-(4-hydroxyphenyl)pyruvate + CO2 + NADPH  (cytosol)
   Genes: Eggerthella_lenta_HGA1.CDS.2157 or Eggerthella_lenta_HGA1.CDS.2157_CDS

Subsystem: Tyrosine metabolism